L-leucine biosynthesis in Lactococcus lactis subsp. lactis Il1403

Class: Amino-acid biosynthesis. Proteins placed by automatic annotation (unreviewed entries).

Sub-pathway: L-leucine from 3-methyl-2-oxobutanoate
Step 4 of 4: branched-chain-amino-acid transaminase (EC 2.6.1.42). Genes: bcaT (L0086, Q9CG22)
  L-isoleucine + 2-oxoglutarate = (S)-3-methyl-2-oxopentanoate + L-glutamate [RHEA:24801]
  L-leucine + 2-oxoglutarate = 4-methyl-2-oxopentanoate + L-glutamate [RHEA:18321]
  L-valine + 2-oxoglutarate = 3-methyl-2-oxobutanoate + L-glutamate [RHEA:24813]
